# Folate transport and metabolism - Rickettsia canadensis CA410
KEGG pathway rcc04981
Organism: Rickettsia canadensis CA410 (Prokaryotes > Bacteria > Alphaproteobacteria > Rickettsia)
Genes are placed on KEGG's reference pathway by orthology. The organism may not use every step.
Class: Organismal Systems > Digestive system

Genes:
- RCA_02330: 5-formyltetrahydrofolate cyclo-ligase [K01934; EC 6.3.3.2]
- glyA (RCA_04415): serine hydroxymethyltransferase [K00600; EC 2.1.2.1]
